MapMan bin: DNA damage response > nonhomologous end-joining (NHEJ) repair > LIG4-XRCC4 ligase complex > DNA ligase component LIG4
Species: Glycine max
Database: MapMan bin assignment (PLAZA 5.0)
Identifier: 14.4.3.1
Parent bin: DNA damage response > nonhomologous end-joining (NHEJ) repair > LIG4-XRCC4 ligase complex

Genes assigned to this bin (2):
- Glyma.09G060066
- LOC100816002 (DNA ligase 4)
